Protoheme biosynthesis in Mycolicibacterium neworleansense

Class: Porphyrin-containing compound metabolism. Proteins placed by automatic annotation (unreviewed entries).

Member: coproporphyrinogen III oxidase (coproporphyrin-forming) (EC 1.3.3.15). Genes: hemG (BN2156_01702, A0A0H5RM77), BN2156_01213 (A0A0H5S058)
  coproporphyrinogen III + 3 O2 = coproporphyrin III + 3 H2O2 [RHEA:43436]
Member: coproporphyrin ferrochelatase (EC 4.99.1.9). Genes: hemH (BN2156_01416, A0A0H5RLB2)
  Fe-coproporphyrin III + 2 H(+) = coproporphyrin III + Fe(2+) [RHEA:49572]
